# Nitrogen metabolism - Entamoeba invadens
KEGG pathway eiv00910
Organism: Entamoeba invadens (Eukaryotes > Protists > Amoebozoa > Entamoeba)
Genes are placed on KEGG's reference pathway by orthology. The organism may not use every step.
Class: Metabolism > Energy metabolism

Reactions:
  Ammonia => L-Glutamine. ATP + L-Glutamate + Ammonia <=> ADP + Orthophosphate + L-Glutamine (R00253, EC 6.3.1.2). Catalysed by glutamine synthetase: EIN_134720, EIN_284040.
  L-Glutamate <=> Ammonia. L-Glutamate + NAD+ + H2O <=> 2-Oxoglutarate + Ammonia + NADH + H+ (R00243, EC 1.4.1.2). Catalysed by glutamate dehydrogenase: EIN_181850, EIN_284140, EIN_475650.
  CO2 => HCO3-. HCO3- + H+ <=> CO2 + H2O (R10092, EC 4.2.1.1). Catalysed by carbonic anhydrase: EIN_065450.
